A KEGG organism pathway
Organism: Lentisphaerae bacterium WC36 (Prokaryotes > Bacteria > Lentisphaerota > unclassified Lentisphaerota)
Projected from a reference pathway through KEGG orthologs, so not all of it need apply to this organism.
Only part of this genome's gene assignments is listed here.

[Reactions]
Selenate => Adenylyl selenate. ATP + Selenate <=> Diphosphate + Adenylyl selenate (R04929, EC 2.7.7.4). Catalysed by sulfate adenylyltransferase subunit 1: cysN (LJT99_13770); sulfate adenylyltransferase subunit 2: cysD (LJT99_13765).
L-Selenomethionine => Selenomethionyl-tRNA(Met). ATP + L-Selenomethionine + tRNA(Met) <=> AMP + Diphosphate + Selenomethionyl-tRNA(Met) (R04773, EC 6.1.1.10). Catalysed by methionyl-tRNA synthetase: metG (LJT99_06315).
Selenite => Hydrogen selenide. Hydrogen selenide + 3 NADP+ + 3 H2O <=> Selenite + 3 NADPH + 5 H+ (R03596, EC 1.8.1.9). Catalysed by thioredoxin reductase (NADPH): trxB (LJT99_03330).
Methylselenic acid => Methaneselenol. 2 NADPH + 2 H+ + Methylselenic acid <=> 2 NADP+ + 2 H2O + Methaneselenol (R09372, EC 1.8.1.9). Catalysed by thioredoxin reductase (NADPH): trxB.

The pathway described above: Selenocompound metabolism - Lentisphaerae bacterium WC36
KEGG pathway lbac00450
Class: Metabolism > Metabolism of other amino acids
